GMP biosynthesis in Actinomadura verrucosospora

Class: Purine metabolism. Proteins placed by automatic annotation (unreviewed entries).

Sub-pathway: GMP from XMP (L-Gln route)
Step 1 of 1: GMP synthase (glutamine-hydrolyzing) (EC 6.3.5.2). Genes: guaA (ACTIVE_6571, A0A7D3VWD5)
  XMP + L-glutamine + ATP + H2O = GMP + L-glutamate + AMP + diphosphate + 2 H(+) [RHEA:11680]
